A KEGG organism pathway
Organism: Nitrosopumilus maritimus (Prokaryotes > Archaea > Nitrososphaerota > Nitrosopumilus)
Genes are placed on KEGG's reference pathway by orthology. The organism may not use every step.

## Reactions
beta-Alanine => D-4'-Phosphopantothenate. ATP + (R)-4-Phosphopantoate + beta-Alanine <=> AMP + Diphosphate + D-4'-Phosphopantothenate (R09379, EC 6.3.2.36). Catalysed by 4-phosphopantoate---beta-alanine ligase: Nmar_1719.
5,6-Dihydrouracil <=> 3-Ureidopropionate. 5,6-Dihydrouracil + H2O <=> 3-Ureidopropionate (R02269, EC 3.5.2.2). Catalysed by dihydropyrimidinase: Nmar_0214.

Name of this pathway: beta-Alanine metabolism - Nitrosopumilus maritimus
KEGG pathway nmr00410
Class: Metabolism > Metabolism of other amino acids
